1288410.14 (emmamglass/ProbioticsAndWomensHealth): Exchange and demand reactions
Organism: Pseudomonas guariconensis
40 reactions.

Boundary reactions, extracellular, both ways: BIOT; Phosphate; L-Leucine; Citrate; Na+; K+; Co2+; Oxaloacetate; Thiamin; Folate; Cl-; L-Tryptophan; L-Methionine; Ca2+; L-Tyrosine; Mg; L-Phenylalanine; L-Histidine; Mn2+; Fe2+; Riboflavin; PAN; H+; H2O; L-Alanine; L-Arginine; L-Asparagine; L-Aspartate; L-Cysteine; L-Glutamine; L-Glutamate; Glycine; L-Isoleucine; L-Lysine; L-Proline; L-Serine; L-Threonine; L-Valine; D-Glucose.
Boundary reactions, cytosol, leaves the system: Biomass.